# Phenylethylamine Metabolism (SMP0645682)

Organism: Weissella cibaria KACC 11862
Category: Metabolite Pathway / Metabolic
Propagated by homology from SMP0002041

## Summary
The process of phenylethylamine metabolism starts with 2-phenylethylamine interacting with an oxygen molecule and a water molecule in the periplasmic space through a phenylethylamine oxidase. This reaction results in the release of a hydrogen peroxide, ammonium and phenylacetaldehyde. Phenylacetaldehyde is introduced into the cytosol and degraded into phenylacetate by reaction with a phenylacetaldehyde dehydrogenase. This reaction involves phenylacetaldehyde interacting with NAD, and a water molecule and then resulting in the release of NADH, and 2 hydrogen ion. Phenylacetate is then degraded. The first step involves phenylacetate interacting with an coenzyme A and an ATP driven phenylacetate-CoA ligase resulting in the release of a AMP, a diphosphate and a phenylacetyl-CoA. This resulting compound the interacts with a hydrogen ion, NADPH, and oxygen molecule through a ring 1,2-phenylacetyl-CoA epoxidase protein complex resulting in the release of a water molecule, an NADP and a 2-(1,2-epoxy-1,2-dihydrophenyl)acetyl-CoA. This compound is then metabolized by a ring 1,2 epoxyphenylacetyl-CoA isomerase resulting in a 2-oxepin-2(3H)-ylideneacetyl-CoA. This compound is then hydrolated through a oxepin-CoA hydrolase resulting in a 3-oxo-5,6-didehydrosuberyl-CoA semialdehyde. This commpound then interacts with a water molecule and NADP driven 3-oxo-5,6-dehydrosuberyl-CoA semialadehyde dehydrogenase resulting in 2 hydrogen ions, a NADPH and a 3-oxo-5,6-didehydrosuberyl-CoA. The resulting compound interacts with a coenzyme A and a 3-oxo-5,6 dehydrosuberyl-CoA thiolase resulting in an acetyl-CoA and a 2,3-didehydroadipyl-CoA. This resulting compound is the hydrated by a 2,3-dehydroadipyl-CoA hydratas resulting in a 3-hydroxyadipyl-CoA whuch is dehydrogenated through an NAD driven 3-hydroxyadipyl-CoA dehydrogenase resulting in a NADH, a hydrogen ion and a 3-oxoadipyl-CoA. The latter compound then interacts with conezyme A through a beta-ketoadipyl-CoA thiolase resulting in an acetyl-CoA and a succinyl-CoA. The succinyl-CoA is then integrated into the TCA cycle.

## Compounds and other labels in the diagram
2,3-didehydroadipyl-CoA; 2-(1,2-Epoxy-1,2-dihydrophenyl)acetyl-CoA; 2-Oxepin-2(3H)-ylideneacetyl-CoA; 3-Hydroxyadipyl-CoA; 3-Oxo-5,6-dehydrosuberyl-CoA; 3-Oxo-5,6-dehydrosuberyl-CoA semialdehyde; 3-Oxoadipyl-CoA; Acetyl-CoA; Adenosine monophosphate; Adenosine triphosphate; Ammonium; Coenzyme A; Copper; Hydrogen Ion; Hydrogen peroxide; NAD; NADH; NADP; NADPH; Oxygen; Phenylacetaldehyde; Phenylacetic acid; Phenylacetyl-CoA; Phenylethylamine; Pyrophosphate; Succinyl-CoA; Topaquinone; Water